Organism: Xenorhabdus thuongxuanensis. Proteins placed by automatic annotation (unreviewed entries).

Sub-pathway: CoA from (R)-pantothenate
Step 1 of 5: pantothenate kinase (EC 2.7.1.33). Genes: coaA (Xentx_03236, A0A1Q5TPK8)
  (R)-pantothenate + ATP = (R)-4'-phosphopantothenate + ADP + H(+) [RHEA:16373]
Step 3 of 5: phosphopantothenoylcysteine decarboxylase (EC 4.1.1.36); phosphopantothenate--cysteine ligase (CTP) (EC 6.3.2.5). Genes: coaBC (Xentx_00854, A0A1Q5U6P5)
  N-[(R)-4-phosphopantothenoyl]-L-cysteine + H(+) = (R)-4'-phosphopantetheine + CO2 [RHEA:16793]
  (R)-4'-phosphopantothenate + L-cysteine + CTP = N-[(R)-4-phosphopantothenoyl]-L-cysteine + CMP + diphosphate + H(+) [RHEA:19397]
Step 4 of 5: pantetheine-phosphate adenylyltransferase (EC 2.7.7.3). Genes: coaD (Xentx_00864, A0A1Q5U6Q6)
  (R)-4'-phosphopantetheine + ATP + H(+) = 3'-dephospho-CoA + diphosphate [RHEA:19801]
Step 5 of 5: dephospho-CoA kinase (EC 2.7.1.24). Genes: coaE (Xentx_01069, A0A1Q5U6B9)
  3'-dephospho-CoA + ATP = ADP + CoA + H(+) [RHEA:18245]

Pathway: coenzyme A biosynthesis (cofactor biosynthesis) in Xenorhabdus thuongxuanensis.
